# Phytohormone action > strigolactone > biosynthesis > carotenoid cleavage dioxygenase (CCD7)

Organism: Setaria italica
Source: MapMan bin assignment (PLAZA 5.0)

Genes assigned to this bin (1):
- Seita.7G189300

Identifier: 11.9.1.2
Parent bin: Phytohormone action > strigolactone > biosynthesis
